Acetoin degradation in Brevibacillus laterosporus LMG 15441

Class: Ketone degradation. Proteins placed by automatic annotation (unreviewed entries).

Other members. Genes: acuC (BRLA_c039060, A0A075R8L0)
